Downstream signaling events of B Cell Receptor (BCR)

Organism: Bos taurus
Source: Reactome R-BTA-1168372

Inferred computationally, by protein orthology, from the curated human pathway; names of forms and residue numbers follow that pathway's proteins.

Parent pathway: B Cell Activation
Child pathways:
- Calcineurin activates NFAT
- Activation of NF-kappaB in B cells
- Activation of RAS in B cells

PMID: 17052215, 19909372

Genes (sub-pathways included) (61): A0A3Q1MR28, A0A3S5ZPB2, ADRM1, BCL10, CHUK, FKBP1A, G3MXH2, IKBKB, IKBKG, KRAS, MALT1, NFATC1, NFATC2, NFATC3, NFKB1, NFKBIA, NFKBIB, NFKBIE, NRAS, PPP3CA, PPP3CB, PPP3R1, PRKCB, PSMA1, PSMA2, PSMA3, PSMA4, PSMA5, PSMA6, PSMA7, PSMB1, PSMB2, PSMB3, PSMB4, PSMB5, PSMB6, PSMB7, PSMC1, PSMC2, PSMC3, PSMC4, PSMC5, PSMC6, PSMD1, PSMD11, PSMD12, PSMD13, PSMD14, PSMD2, PSMD3, PSMD6, PSMD7, PSMD8, RASGRP1, RASGRP3, REL, RELA, RPS27A, UBA52, UBB, UBC